Riboflavin/FAD biosynthesis in Thermanaerosceptrum fracticalcis DRI-13

Genome GCF_000746025.2 (Clostridia); 8 of 12 orthologous groups present.

- ribA, GTP cyclohydrolase II (COG0807; EC 3.5.4.25): BR63_RS14270 (WP_034421285.1, 403 aa)
  GTP + 4 H2O = 2,5-diamino-6-hydroxy-4-(5-phosphoribosylamino)-pyrimidine + formate + 2 phosphate + 3 H(+)
- ArfB, 2-amino-5-formylamino-6-ribosylaminopyrimidin-4-one 5'-monophosphate deformylase (COG1402; EC 3.5.1.102): BR63_RS06895 (WP_034425805.1, 255 aa)
  2-amino-5-formylamino-6-(5-phospho-D-ribosylamino)pyrimidin-4(3H)-one + H2O = 2,5-diamino-6-(1-D-ribosylamino)pyrimidin-4(3H)-one 5'-phosphate + formate + H(+)
- RibD1, Diaminohydroxyphosphoribosylaminopyrimidine deaminase (COG0117; EC 3.5.4.26): BR63_RS14260 (WP_034421288.1, 365 aa)
  2,5-diamino-6-hydroxy-4-(5-phosphoribosylamino)-pyrimidine + H2O + H(+) = 5-amino-6-(5-phospho-D-ribosylamino)uracil + NH4(+)
- RibD2, 5-amino-6-(5-phosphoribosylamino)uracil reductase (COG1985; EC 1.1.1.193): BR63_RS14260 (WP_034421288.1, 365 aa)
  5-amino-6-(5-phospho-D-ribitylamino)uracil + NADP(+) = 5-amino-6-(5-phospho-D-ribosylamino)uracil + NADPH + H(+)
- RibB, 3,4-dihydroxy-2-butanone 4-phosphate synthase (COG0108; EC 4.1.99.12): BR63_RS14270 (WP_034421285.1, 403 aa)
  D-ribulose 5-phosphate = (2S)-2-hydroxy-3-oxobutyl phosphate + formate + H(+)
- RibE, 6,7-dimethyl-8-ribityllumazine synthase (COG0054; EC 2.5.1.78): BR63_RS14275 (WP_034421284.1, 156 aa)
  (2S)-2-hydroxy-3-oxobutyl phosphate + 5-amino-6-(D-ribitylamino)uracil = 6,7-dimethyl-8-(1-D-ribityl)lumazine + phosphate + 2 H2O + H(+)
- RibC, Riboflavin synthase (COG0307; EC 2.5.1.9): BR63_RS14265 (WP_034421287.1, 218 aa)
  2 6,7-dimethyl-8-(1-D-ribityl)lumazine + H(+) = 5-amino-6-(D-ribitylamino)uracil + riboflavin
- RibF1, FAD synthase (COG0196; EC 2.7.7.2): BR63_RS05000 (WP_051965367.1, 320 aa)
  FMN + ATP + H(+) = FAD + diphosphate
Not found in this genome: gch3 (COG2429), RibCA (COG1731), RifK (COG1339), RibL (COG0615)
